L-glutamate degradation V (via hydroxyglutarate) in Fistulifera solaris
Subsystem of phaeogem Fistulifera solaris, a genome-scale metabolic model of Fistulifera solaris. It holds 4 reactions and 33 genes.

reaction | equation | compartment | EC | gene rule | PMID
ACETYL-COA-ACETYLTRANSFER-RXN: acetyl-CoA acyltransferase 2 | 2 acetyl-CoA ⇌ acetoacetyl-CoA + CoA | cytosol | - | (FisN_20Hh178 and FisN_20Lh178) or (FisN_26Hh168 and FisN_26Lh168) or (FisN_21Hh275 and FisN_21Lh275) or (FisN_10Hh167 and FisN_10Lh167) | -
RXN-11662: enoyl-CoA hydratase / 3-hydroxyacyl-CoA dehydrogenase / 3,2-trans-enoyl-CoA isomerase | (S)-3-hydroxybutanoyl-CoA + NAD+ ⇌ acetoacetyl-CoA + NADH + H+ | cytosol | - | (FisN_10Hh167 and FisN_10Lh167) or (FisN_21Hh275 and FisN_21Lh275) or (FisN_5Hh112 and FisN_5Lh112) or (FisN_15Hh266 and FisN_15Lh266) or (FisN_8Hh286 and FisN_8Lh286) or (FisN_25Hh091 and FisN_25Lh091) or (FisN_11Lh032 and FisN_11Hh032) | -
GLUTAMATE-DEHYDROGENASE-RXN: glutamate dehydrogenase | H2O + L-glutamate + NAD+ ⇌ 2-oxoglutarate + ammonium + NADH + H+ | cytosol | - | (FisN_16Hh023 and FisN_16Lh023 and FisN_16Hu003) or (FisN_16Lh205 and FisN_16Hh205) | -
KETOGLUTREDUCT-RXN: 2-hydroxyglutarate dehydrogenase | (R)-2-hydroxyglutarate + NAD+ ⇌ 2-oxoglutarate + NADH + H+ | cytosol | - | (FisN_3Lh417 and FisN_3Hh417) or (FisN_1Lh543 and FisN_1Lh544 and FisN_1Hh544 and FisN_1Hh543) or (FisN_18Hh190 and FisN_18Lh190) or (FisN_18Hh190 and FisN_1Hh544 and FisN_18Lh190 and FisN_1Hh543 and FisN_1Lh543 and FisN_1Lh544) or (FisN_37Lh002) or (FisN_37Hh002) | -